Pathway: Atrazine degradation - Pseudomonas hefeiensis
KEGG pathway phef00791
Organism: Pseudomonas hefeiensis (Prokaryotes > Bacteria > other Gammaproteobacteria > Pseudomonas)
Derived from the reference map by orthology, which does not show that the pathway is active here.
Class: Metabolism > Xenobiotics biodegradation and metabolism

Reactions:
Urea => CO2. Urea + H2O <=> CO2 + 2 Ammonia (R00131, EC 3.5.1.5). Catalysed by urease subunit alpha: ureC (PSH57_03080); urease subunit beta: PSH57_03085; urease subunit gamma: ureA (PSH57_03100).
Urea => Urea-1-carboxylate. ATP + Urea + HCO3- <=> ADP + Orthophosphate + Urea-1-carboxylate (R00774, EC 6.3.4.6). Catalysed by urea/guanidine carboxylase: uca (PSH57_21705).
Urea-1-carboxylate => CO2. Urea-1-carboxylate + H2O <=> 2 CO2 + 2 Ammonia (R00005, EC 3.5.1.54). Catalysed by allophanate hydrolase: atzF (PSH57_21710).
Urea => HCO3-. Urea + 2 H2O <=> HCO3- + 2 Ammonia (R13420, EC 3.5.1.5). Catalysed by urease subunit alpha: ureC; urease subunit beta: PSH57_03085; urease subunit gamma: ureA.
ATP + Guanidine + HCO3- <=> ADP + Orthophosphate + Carboxyguanidine (R13626, EC 6.3.4.26). Catalysed by urea/guanidine carboxylase: uca.
